Anaplerotic Reactions in Streptacidiphilus melanogenes NBRC 103184
Subsystem of EMBL GEMs Streptacidiphilus melanogenes NBRC 103184, a genome-scale metabolic model of Streptacidiphilus melanogenes NBRC 103184. It holds 7 reactions and 9 genes.
The model file names no subsystems; reactions are grouped by the subsystem or pathway that their identifiers have in BiGG, VMH, KEGG or MetaCyc, so a group may be only a fragment of its pathway.

1. Malate synthase (MALS), EC 2.3.3.9
   Acetyl-CoA + Glyoxylate + H2O → CoA + H+ + L-Malate  (cytosol)
   Genes: WP_042382905.1

2. Malic enzyme (NAD) (ME1), EC 1.1.1.39
   L-Malate + NAD+ → CO2 + NADH + Pyruvate  (cytosol)
   Genes: WP_042384464.1 or WP_042389134.1

3. Malic enzyme (NADP) (ME2), EC 1.1.1.40
   L-Malate + NADP+ → CO2 + NADPH + Pyruvate  (cytosol)
   Genes: WP_042384464.1 or WP_042385773.1

4. Inorganic diphosphatase (PPA), EC 3.6.1.1
   H2O + Diphosphate → H+ + 2 Phosphate  (cytosol)
   Genes: WP_042366185.1 or WP_042377051.1 or WP_084724489.1

5. Inorganic triphosphatase (PPA2), EC 3.6.1.25
   H2O + Inorganic triphosphate → H+ + Phosphate + Diphosphate  (cytosol)
   Genes: WP_042377051.1

6. Phosphoenolpyruvate carboxylase (PPC), EC 4.1.1.31
   CO2 + H2O + Phosphoenolpyruvate → H+ + Oxaloacetate + Phosphate  (cytosol)
   Genes: WP_042376714.1

7. Phosphoenolpyruvate carboxykinase (PPCK), EC 4.1.1.49
   ATP + Oxaloacetate → ADP + CO2 + Phosphoenolpyruvate  (cytosol)
   Genes: WP_042376606.1